Pathway: Lysine biosynthesis - Chlamydia trachomatis A2497
KEGG pathway cty00300
Organism: Chlamydia trachomatis A2497 (Prokaryotes > Bacteria > Chlamydiota > Chlamydia)
Derived from the reference map by orthology, which does not show that the pathway is active here.
Class: Metabolism > Amino acid metabolism

[Lysine biosynthesis, DAP aminotransferase pathway, aspartate => lysine (module M00527, partly present)]
1. L-Aspartate => 4-Phospho-L-aspartate. ATP + L-Aspartate <=> ADP + 4-Phospho-L-aspartate (R00480, EC 2.7.2.4). Catalysed by aspartate kinase: lysC (CTR_3601).
2. 4-Phospho-L-aspartate => L-Aspartate 4-semialdehyde. L-Aspartate 4-semialdehyde + Orthophosphate + NADP+ <=> 4-Phospho-L-aspartate + NADPH + H+ (R02291, EC 1.2.1.11). Catalysed by aspartate-semialdehyde dehydrogenase: asd (CTR_3611).
3. L-Aspartate 4-semialdehyde => (2S,4S)-4-Hydroxy-2,3,4,5-tetrahydrodipicolinate. L-Aspartate 4-semialdehyde + Pyruvate <=> (2S,4S)-4-Hydroxy-2,3,4,5-tetrahydrodipicolinate + H2O (R10147, EC 4.3.3.7). Catalysed by 4-hydroxy-tetrahydrodipicolinate synthase: dapA (CTR_3591).
4. (2S,4S)-4-Hydroxy-2,3,4,5-tetrahydrodipicolinate => 2,3,4,5-Tetrahydrodipicolinate. 2,3,4,5-Tetrahydrodipicolinate + NAD+ + H2O <=> (2S,4S)-4-Hydroxy-2,3,4,5-tetrahydrodipicolinate + NADH + H+ (R04198, EC 1.17.1.8). Catalysed by 4-hydroxy-tetrahydrodipicolinate reductase: dapB (CTR_3621). Alternatively: 2,3,4,5-Tetrahydrodipicolinate + NADP+ + H2O <=> (2S,4S)-4-Hydroxy-2,3,4,5-tetrahydrodipicolinate + NADPH + H+ (R04199, EC 1.17.1.8). Catalysed by 4-hydroxy-tetrahydrodipicolinate reductase: dapB.
5. 2,3,4,5-Tetrahydrodipicolinate <=> LL-2,6-Diaminoheptanedioate. LL-2,6-Diaminoheptanedioate + 2-Oxoglutarate <=> 2,3,4,5-Tetrahydrodipicolinate + L-Glutamate + H2O (R07613, EC 2.6.1.83). Catalysed by LL-diaminopimelate aminotransferase: dapL (CTR_3891).
6. LL-2,6-Diaminoheptanedioate <=> meso-2,6-Diaminoheptanedioate (R02735, EC 5.1.1.7). Catalysed by diaminopimelate epimerase: dapF (CTR_4311).
7. meso-2,6-Diaminoheptanedioate => L-Lysine. Reaction R00451. No gene is listed for this step.

[Further reactions]
  meso-2,6-Diaminoheptanedioate => UDP-N-acetylmuramoyl-L-alanyl-gamma-D-glutamyl-meso-2,6-diaminopimelate. ATP + UDP-N-acetylmuramoyl-L-alanyl-D-glutamate + meso-2,6-Diaminoheptanedioate <=> ADP + Orthophosphate + UDP-N-acetylmuramoyl-L-alanyl-gamma-D-glutamyl-meso-2,6-diaminopimelate (R02788, EC 6.3.2.13). Catalysed by UDP-N-acetylmuramoyl-L-alanyl-D-glutamate--2,6-diaminopimelate ligase: murE (CTR_2641).
  UDP-N-acetylmuramoyl-L-alanyl-gamma-D-glutamyl-meso-2,6-diaminopimelate => UDP-N-acetylmuramoyl-L-alanyl-D-glutamyl-6-carboxy-L-lysyl-D-alanyl-D-alanine. ATP + UDP-N-acetylmuramoyl-L-alanyl-gamma-D-glutamyl-meso-2,6-diaminopimelate + D-Alanyl-D-alanine <=> ADP + Orthophosphate + UDP-N-acetylmuramoyl-L-alanyl-D-glutamyl-6-carboxy-L-lysyl-D-alanyl-D-alanine (R04617, EC 6.3.2.10). Catalysed by UDP-N-acetylmuramoyl-tripeptide--D-alanyl-D-alanine ligase: murF (CTR_7601).
